Organism: Mus musculus (translated from human by orthology)
Evidence: text mining, prediction, high-throughput screens or automatic expansion of pathway diagrams; not curated as such by hand

Text-mined or predicted regulation:
1. Esrrg (Estrogen-related receptor gamma) induces transcription of [this gene product] [ExTRI; PMID 12181319]
2. Hnf4a (Hepatocyte nuclear factor 4-alpha) induces transcription of [this gene product] [ExTRI, GEREDB, PAZAR, DoRothEA confidence D; PMID 8314750]
3. Tfam (Transcription factor A, mitochondrial) induces transcription of [this gene product] [GEREDB; PMID 16770010]
4. Transcription factors without a cited paper, each regulates transcription of [this gene product]: E2f4, Egr1, Ets1, Fos, Foxa1, Gata3, Stat1, Tfap2c [PAZAR, DoRothEA confidence D]
5. Transcription factors without a cited paper, each represses transcription of [this gene product]: Nr2f1 [TFactS, TRRD, DoRothEA confidence D]

Target: Acadm
Identifier: P45952
Protein name: Medium-chain specific acyl-CoA dehydrogenase, mitochondrial